A KEGG organism pathway
Organism: Dermabacter vaginalis (Prokaryotes > Bacteria > Actinomycetota > Dermabacter)
The steps and any description are KEGG's general ones. This genome's genes are matched to them by orthology.
Only part of this genome's gene assignments is listed here.

## Reactions
  Nitrite => Nitric oxide. Nitric oxide + H2O + Ferricytochrome c <=> Nitrite + Ferrocytochrome c + H+ (R00783, EC 1.7.2.1). Catalysed by nitrite reductase (NO-forming): DAD186_04150.
  Nitrite => Nitric oxide. Nitric oxide + H2O + Oxidized azurin <=> Nitrite + Reduced azurin + H+ (R00785, EC 1.7.2.1). Catalysed by nitrite reductase (NO-forming): DAD186_04150.
  Nitrite => Ammonia. Ammonia + 3 NAD+ + 2 H2O <=> Nitrite + 3 NADH + 3 H+ (R00787, EC 1.7.1.15). Catalysed by nitrite reductase (NADH) large subunit: DAD186_09590; nitrite reductase (NADH) small subunit: DAD186_09580.
  Ammonia => L-Glutamine. ATP + L-Glutamate + Ammonia <=> ADP + Orthophosphate + L-Glutamine (R00253, EC 6.3.1.2). Catalysed by glutamine synthetase: DAD186_00610, DAD186_10470, DAD186_10500.
  L-Glutamate <=> Ammonia. L-Glutamate + NADP+ + H2O <=> 2-Oxoglutarate + Ammonia + NADPH + H+ (R00248, EC 1.4.1.4). Catalysed by glutamate dehydrogenase (NADP+): DAD186_20940.
  CO2 => HCO3-. HCO3- + H+ <=> CO2 + H2O (R10092, EC 4.2.1.1). Catalysed by carbonic anhydrase: DAD186_04920.
  Formamide => Ammonia + Formate. Formamide + H2O <=> Formate + Ammonia (R00524, EC 3.5.1.49). Catalysed by formamidase: DAD186_05690.

The pathway described above: Nitrogen metabolism - Dermabacter vaginalis
KEGG pathway dva00910
Class: Metabolism > Energy metabolism
